Organism: Brevibacillus borstelensis AK1. Proteins placed by automatic annotation (unreviewed entries).

Sub-pathway: UDP-N-acetyl-alpha-D-glucosamine from N-acetyl-alpha-D-glucosamine 1-phosphate
Step 1 of 1: UDP-N-acetylglucosamine diphosphorylase (EC 2.7.7.23); glucosamine-1-phosphate N-acetyltransferase (EC 2.3.1.157). Genes: glmU (I532_19092, M8DCB5)
  N-acetyl-alpha-D-glucosamine 1-phosphate + UTP + H(+) = UDP-N-acetyl-alpha-D-glucosamine + diphosphate [RHEA:13509]
  alpha-D-glucosamine 1-phosphate + acetyl-CoA = N-acetyl-alpha-D-glucosamine 1-phosphate + CoA + H(+) [RHEA:13725]

Pathway: UDP-N-acetyl-alpha-D-glucosamine biosynthesis (nucleotide-sugar biosynthesis) in Brevibacillus borstelensis AK1.
